# Nutrient uptake

Organism: Oryza sativa Japonica Group
Source: MapMan bin assignment (MapMan store resource 541)

Nutrient uptake > nitrogen assimilation (40):
LOC107277478, LOC107278581, LOC4324249, LOC4324398, LOC4324672, LOC4325091, LOC4325621, LOC4326014, LOC4327787, LOC4328051, LOC4328052, LOC4328828, LOC4329861, LOC4330164, LOC4330649, LOC4330835, LOC4330867, LOC4331017, LOC4332108, LOC4333896, LOC4334405, LOC4336175, LOC4336554, LOC4337272, LOC4339561,
LOC4341252, LOC4344164, LOC4344690, LOC4345795, LOC4345798, LOC4349339, LOC4349394, LOC4350138, LOC4352873, LOC9271131, LOC_Os03g27680, LOC_Os03g27690, LOC_Os03g27740, LOC_Os07g13460, LOC_Os09g28780

Nutrient uptake > sulfur assimilation (9):
LOC4339248, LOC4343348, LOC4346125, LOC9272308, LOC4352143, LOC4343681, LOC4350977, LOC_Os04g02050, LOC4334073

Nutrient uptake > phosphorus assimilation (31):
- LOC4333590 (probable E3 ubiquitin-protein ligase BAH1-like 1)
- LOC4335116 (putative inorganic phosphate transporter 1-13)
- LOC4331542 (probable inorganic phosphate transporter 1-7)
- LOC4331637 (inorganic phosphate transporter 1-2-like)
- LOC4348535 (SPX domain-containing protein 3-like)
- LOC4326008 (probable ubiquitin-conjugating enzyme E2 23)
- LOC4342601 (SEC12-like protein 1)
- LOC4348741 (probable inorganic phosphate transporter 1-8)
- LOC4332726 (protein PHOSPHATE STARVATION RESPONSE 1-like)
- LOC4341088 (phosphate transporter PHO1-3-like)
- LOC4335113 (probable inorganic phosphate transporter 1-5)
- LOC4344254 (probable E3 ubiquitin-protein ligase BAH1-like 2)
- LOC4328654 (SPX domain-containing protein 2-like)
- LOC9270427 (SEC12-like protein 1)
- PHR2 (protein PHOSPHATE STARVATION RESPONSE 2-like)
- LOC4341465 (SPX domain-containing protein 1-like)
- LOC4346342 (inorganic phosphate transporter 1-6-like)
- LOC_Os06g21930
- LOC4340904 (probable inorganic phosphate transporter 1-9)
- LOC9267349 (probable inorganic phosphate transporter 1-10)
- LOC4331634 (probable inorganic phosphate transporter 1-12)
- LOC4334647 (SPX domain-containing protein 4-like)
- LOC4339579 (probable ubiquitin-conjugating enzyme E2 24)
- LOC4331635 (inorganic phosphate transporter 1-1-like)
- LOC4331090 (phosphate transporter PHO1-2-like)
- LOC_Os02g39750
- LOC4333078 (SPX domain-containing protein 5-like)
- LOC4348740 (probable inorganic phosphate transporter 1-3)
- LOC4335115 (probable inorganic phosphate transporter 1-4)
- LOC9270401 (phosphate transporter PHO1-1-like)
- LOC4324187 (inorganic phosphate transporter 1-11-like)

Nutrient uptake > transition metal homeostasis (89):
LOC4335676, LOC4325106, LOC4325218, LOC4335953, LOC4330894, LOC4330257, LOC4339196, LOC4336442, LOC4336075, LOC4344419, LOC4337694, LOC4342078, LOC4338766, LOC9267947, LOC4343509, LOC4332819, LOC9272544, LOC4336545, LOC4337382, LOC4336441, LOC4352581, LOC4341302, LOC4339530, LOC4351264, LOC4348274,
LOC4328080, LOC_Os04g48930, LOC4325750, LOC9269178, LOC4327944, LOC4327424, LOC4335677, LOC107278258, LOC4347173, LOC4328078, LOC4339024, LOC4338223, LOC4330161, LOC4350864, LOC4332012, LOC4325974, LOC9268111, LOC4332187, LOC4329217, LOC4327371, LOC_Os05g11320, LOC4338978, LOC4328550, LOC4336445, LOC4328077,
LOC4343984, LOC4345598, LOC4324463, LOC9272622, LOC4332608, LOC9269583, LOC4332125, LOC_Os01g05585, LOC4352640, LOC4338846, LOC9268232, LOC107276663, LOC4331262, LOC9267778, LOC4338224, LOC4349793, LOC4332607, LOC4324610, LOC4332972, LOC4325919, LOC4344627, LOC112936102, LOC4352522, LOC4344361, LOC107277569,
LOC4324611, LOC4340176, LOC4344925, LOC107275911, LOC4326360, LOC4345163, LOC4351213, GA20OX3, LOC4352580, LOC4332069, LOC4336546, LOC4346978, LOC4341611, LOC107276535

Identifier: 25
Child terms with annotated genes: Nutrient uptake > nitrogen assimilation (40); Nutrient uptake > sulfur assimilation (9); Nutrient uptake > phosphorus assimilation (31); Nutrient uptake > transition metal homeostasis (89)
